L-methionine biosynthesis via salvage pathway in Desulfohalobium retbaense DSM 5692

Class: Amino-acid biosynthesis. Proteins placed by automatic annotation (unreviewed entries).

Sub-pathway: L-methionine from S-methyl-5-thio-alpha-D-ribose 1-phosphate
Step 1 of 6: S-methyl-5-thioribose-1-phosphate isomerase (EC 5.3.1.23). Genes: mtnA (Dret_0503, C8X0H5)
  5-(methylsulfanyl)-alpha-D-ribose 1-phosphate = 5-(methylsulfanyl)-D-ribulose 1-phosphate [RHEA:19989]
